N(7)-methylguanine-tRNA biosynthesis in Histidinibacterium aquaticum

Class: tRNA modification. Proteins placed by automatic annotation (unreviewed entries).

Member: tRNA (guanine(46)-N(7))-methyltransferase (EC 2.1.1.33). Genes: trmB (F3S47_11705, A0A5J5GJ61)
  guanosine(46) in tRNA + S-adenosyl-L-methionine = N(7)-methylguanosine(46) in tRNA + S-adenosyl-L-homocysteine [RHEA:42708]
